Menaquinone biosynthesis in Jiella pacifica

Class: Quinol/quinone metabolism. Proteins placed by automatic annotation (unreviewed entries).

Sub-pathway: menaquinol from 1,4-dihydroxy-2-naphthoate
Step 2 of 2: demethylmenaquinone methyltransferase (EC 2.1.1.163); 2-methoxy-6-polyprenyl-1,4-benzoquinol methylase (EC 2.1.1.201). Genes: ubiE (GTK09_08500, A0A6N9T044)
  a 2-demethylmenaquinol + S-adenosyl-L-methionine = a menaquinol + S-adenosyl-L-homocysteine + H(+) [RHEA:42640]
  a 2-methoxy-6-(all-trans-polyprenyl)benzene-1,4-diol + S-adenosyl-L-methionine = a 5-methoxy-2-methyl-3-(all-trans-polyprenyl)benzene-1,4-diol + S-adenosyl-L-homocysteine + H(+) [RHEA:28286]
